# Cellular respiration > oxidative phosphorylation > cytochrome c reductase complex > peptidase component MPP heterodimer

Organism: Aegilops tauschii
Source: MapMan bin assignment (PLAZA 5.0)

Cellular respiration > oxidative phosphorylation > cytochrome c reductase complex > peptidase component MPP heterodimer > subunit alpha (4):
- AET1Gv20822800
- AET3Gv20236300
- AET3Gv20665700
- AET3Gv21212900

Cellular respiration > oxidative phosphorylation > cytochrome c reductase complex > peptidase component MPP heterodimer > subunit beta (2):
AET3Gv20611600 AET4Gv20616500

Identifier: 2.4.3.3
Parent bin: Cellular respiration > oxidative phosphorylation > cytochrome c reductase complex
Child terms with annotated genes: Cellular respiration > oxidative phosphorylation > cytochrome c reductase complex > peptidase component MPP heterodimer > subunit alpha (4); Cellular respiration > oxidative phosphorylation > cytochrome c reductase complex > peptidase component MPP heterodimer > subunit beta (2)
